Pathway: Sulfur relay system - Comamonas sp. B21-038
KEGG pathway comb04122
Organism: Comamonas sp. B21-038 (Prokaryotes > Bacteria > Betaproteobacteria > Comamonas)
Derived from the reference map by orthology, which does not show that the pathway is active here.
Only part of this genome's gene assignments is listed here.
Class: Genetic Information Processing > Folding, sorting and degradation

Ubiquitin and ubiquitin-like proteins (Ubls) are signalling messengers that control many cellular functions, such as cell proliferation, apoptosis, and DNA repair. It is suggested that Ub-protein modification evolved from prokaryotic sulfurtransfer systems. Molybdenum cofactor (Moco) and thiamin are sulfur-containing cofactors whose biosynthesis includes a key sulfur transfer step that uses unique sulfur carrier proteins, MoaD and ThiS. Ubiquitin, MoaD, and ThiS are all structurally related proteins whose C-termini are activated through adenylation by homologous E1-like enzymes. s2T biosynthesis may share similar chemistry with Moco and thiamin synthesis. In Saccharomyces cerevisiae, Urm1 and Uba4 function as part of a ubl protein conjugation system, though they have sequence homology to bacterial sulfur-transfer enzymes and the ability to function in sulfur transfer.

## Genes
* mnmA (MJ205_18430): tRNA-uridine 2-sulfurtransferase [K00566; EC 2.8.1.13]
* MJ205_04430: sulfurtransferase [K01011; EC 2.8.1.1, 2.8.1.2]
* MJ205_19790: sulfurtransferase [K01011; EC 2.8.1.1, 2.8.1.2]
* thiS (MJ205_08625): sulfur carrier protein [K03154]
* moaE (MJ205_14725): molybdopterin synthase catalytic subunit [K03635; EC 2.8.1.12]
* moaC (MJ205_18675): cyclic pyranopterin monophosphate synthase [K03637; EC 4.6.1.17]
* moaA (MJ205_07780): GTP 3',8-cyclase [K03639; EC 4.1.99.22]
* mog (MJ205_04145): molybdopterin adenylyltransferase [K03831; EC 2.7.7.75]
